A KEGG organism pathway
Organism: Methylocystis parvus (Prokaryotes > Bacteria > Alphaproteobacteria > Methylocystis)
The steps and any description are KEGG's general ones. This genome's genes are matched to them by orthology.

Reaction sequence 1
1. Tetrahydrofolate <=> 5,10-Methylenetetrahydrofolate. 5,10-Methylenetetrahydrofolate + Glycine + H2O <=> Tetrahydrofolate + L-Serine (R00945, EC 2.1.2.1). Catalysed by glycine hydroxymethyltransferase: F7D14_07765, F7D14_14935.
2. 5,10-Methylenetetrahydrofolate <=> 5,10-Methenyltetrahydrofolate. 5,10-Methylenetetrahydrofolate + NADP+ <=> 5,10-Methenyltetrahydrofolate + NADPH (R01220, EC 1.5.1.5). Catalysed by methylenetetrahydrofolate/methylenetetrahydromethanopterin dehydrogenase (NADP+): F7D14_09150; methylenetetrahydrofolate dehydrogenase (NADP+) / methenyltetrahydrofolate cyclohydrolase: F7D14_08210.
3. 5,10-Methenyltetrahydrofolate <=> 10-Formyltetrahydrofolate. 5,10-Methenyltetrahydrofolate + H2O <=> 10-Formyltetrahydrofolate + H+ (R01655, EC 3.5.4.9). Catalysed by methylenetetrahydrofolate dehydrogenase (NADP+) / methenyltetrahydrofolate cyclohydrolase: F7D14_08210; methenyltetrahydrofolate cyclohydrolase: F7D14_09155.
4. 10-Formyltetrahydrofolate <=> Tetrahydrofolate. Tetrahydrofolate + Formate + ATP <=> ADP + Orthophosphate + 10-Formyltetrahydrofolate (R00943, EC 6.3.4.3). Catalysed by formate--tetrahydrofolate ligase: F7D14_09135.

Further reactions
- 5-Methyltetrahydrofolate <=> Tetrahydrofolate. 5-Methyltetrahydrofolate + L-Homocysteine <=> Tetrahydrofolate + L-Methionine (R00946, EC 2.1.1.13). Catalysed by 5-methyltetrahydrofolate--homocysteine methyltransferase: metH (F7D14_06470).
- Tetrahydrofolate <=> 5,10-Methylenetetrahydrofolate. [Protein]-S8-aminomethyldihydrolipoyllysine + Tetrahydrofolate <=> Dihydrolipoylprotein + 5,10-Methylenetetrahydrofolate + Ammonia (R04125, EC 2.1.2.10). Catalysed by glycine cleavage system T protein (aminomethyltransferase): gcvT (F7D14_04765).
- 5,10-Methylenetetrahydrofolate <=> Dihydrofolate. dUMP + 5,10-Methylenetetrahydrofolate <=> Dihydrofolate + dTMP (R02101, EC 2.1.1.45). Catalysed by thymidylate synthase: F7D14_14155.
- Dihydrofolate <=> Tetrahydrofolate. Tetrahydrofolate + NAD+ <=> Dihydrofolate + NADH + H+ (R00936, EC 1.5.1.3). Catalysed by dihydrofolate reductase: F7D14_14150.
- Dihydrofolate <=> Tetrahydrofolate. Tetrahydrofolate + NADP+ <=> Dihydrofolate + NADPH + H+ (R00939, EC 1.5.1.3). Catalysed by dihydrofolate reductase: F7D14_14150.
- 5,10-Methylenetetrahydrofolate => 5-Methyltetrahydrofolate. 5-Methyltetrahydrofolate + NAD+ <=> 5,10-Methylenetetrahydrofolate + NADH + H+ (R07168, EC 1.5.1.54). Catalysed by methylenetetrahydrofolate reductase (NADH): metF (F7D14_06475).
- 5,10-Methenyltetrahydrofolate => Folinic acid. Folinic acid <=> 5,10-Methenyltetrahydrofolate + H2O (R02300, EC 2.1.2.10). Catalysed by glycine cleavage system T protein (aminomethyltransferase): gcvT.
- Folinic acid => 5,10-Methenyltetrahydrofolate. ATP + Folinic acid + H+ <=> ADP + Orthophosphate + 5,10-Methenyltetrahydrofolate (R02301, EC 6.3.3.2). Catalysed by 5-formyltetrahydrofolate cyclo-ligase: F7D14_19005.
- 5,10-Methenyltetrahydrofolate => Tetrahydrofolate. 5'-Phosphoribosylglycinamide + 5,10-Methenyltetrahydrofolate + H2O <=> 5'-Phosphoribosyl-N-formylglycinamide + Tetrahydrofolate (R04326, EC 2.1.2.2). Catalysed by phosphoribosylglycinamide formyltransferase 1: F7D14_15175.
- 10-Formyltetrahydrofolate => Tetrahydrofolate. L-Methionyl-tRNA + 10-Formyltetrahydrofolate <=> Tetrahydrofolate + N-Formylmethionyl-tRNA (R03940, EC 2.1.2.9). Catalysed by methionyl-tRNA formyltransferase: F7D14_05395.
- 10-Formyltetrahydrofolate <=> Tetrahydrofolate. 10-Formyltetrahydrofolate + 5'-Phosphoribosylglycinamide <=> Tetrahydrofolate + 5'-Phosphoribosyl-N-formylglycinamide (R04325, EC 2.1.2.2). Catalysed by phosphoribosylglycinamide formyltransferase 1: F7D14_15175.
- 10-Formyltetrahydrofolate <=> Tetrahydrofolate. 10-Formyltetrahydrofolate + 1-(5'-Phosphoribosyl)-5-amino-4-imidazolecarboxamide <=> Tetrahydrofolate + 1-(5'-Phosphoribosyl)-5-formamido-4-imidazolecarboxamide (R04560, EC 2.1.2.3). Catalysed by phosphoribosylaminoimidazolecarboxamide formyltransferase / IMP cyclohydrolase: purH (F7D14_02825).
- Folate => Tetrahydrofolate. Tetrahydrofolate + 2 NAD+ <=> Folate + 2 NADH + 2 H+ (R00937, EC 1.5.1.3). Catalysed by dihydrofolate reductase: F7D14_14150.
- Folate => Tetrahydrofolate. Tetrahydrofolate + 2 NADP+ <=> Folate + 2 NADPH + 2 H+ (R00940, EC 1.5.1.3). Catalysed by dihydrofolate reductase: F7D14_14150.
- Folate <=> Dihydrofolate. Dihydrofolate + NAD+ <=> Folate + NADH + H+ (R02235, EC 1.5.1.3). Catalysed by dihydrofolate reductase: F7D14_14150.
- Folate <=> Dihydrofolate. Dihydrofolate + NADP+ <=> Folate + NADPH + H+ (R02236, EC 1.5.1.3). Catalysed by dihydrofolate reductase: F7D14_14150.

Compounds on the reference map, across all species
Tetrahydrofolate; 5,10-Methylenetetrahydrofolate; 10-Formyltetrahydrofolate; Dihydrofolate; 5-Methyltetrahydrofolate; 5,10-Methenyltetrahydrofolate; Folate; 5-Formiminotetrahydrofolate; Folinic acid

Name of this pathway: One carbon pool by folate - Methylocystis parvus
KEGG pathway mpar00670
Class: Metabolism > Metabolism of cofactors and vitamins

Modules complete in this genome
- C1-unit interconversion, prokaryotes (M00140)
- Glycine cleavage system (M00621)

Related pathways
- Folate biosynthesis
